# LOC101493699 targets

Organism: Cicer arietinum
Source: PlantRegMap
Method: promoter motif matches that lie in conserved elements or pass the FunTFBS conservation filter

Targets with a functional binding site (FunTFBS) (412):
LOC101488262, LOC101488301, LOC101488321, LOC101488353, LOC101488441, LOC101488526, LOC101488678, LOC101488781, LOC101488788, LOC101488993, LOC101489292, LOC101489309, LOC101489342, LOC101489390, LOC101489428, LOC101489539, LOC101489554, LOC101489573, LOC101489593, LOC101489697, LOC101489733, LOC101489831, LOC101489891, LOC101489989, LOC101490039,
LOC101490202, LOC101490324, LOC101490517, LOC101490626, LOC101490691, LOC101490766, LOC101490770, LOC101490808, LOC101490860, LOC101490905, LOC101490906, LOC101490933, LOC101490954, LOC101490969, LOC101491279, LOC101491343, LOC101491399, LOC101491457, LOC101491475, LOC101491638, LOC101491753, LOC101491911, LOC101491934, LOC101492030, LOC101492096,
LOC101492180, LOC101492234, LOC101492288, LOC101492342, LOC101492439, LOC101492455, LOC101492520, LOC101492573, LOC101492583, LOC101492923, LOC101492947, LOC101493054, LOC101493087, LOC101493105, LOC101493167, LOC101493245, LOC101493406, LOC101493412, LOC101493494, LOC101493587, LOC101493591, LOC101493729, LOC101493737, LOC101493793, LOC101493965,
LOC101494040, LOC101494099, LOC101494263, LOC101494484, LOC101494487, LOC101494564, LOC101494696, LOC101494733, LOC101494746, LOC101494794, LOC101494835, LOC101495004, LOC101495239, LOC101495271, LOC101495346, LOC101495407, LOC101495428, LOC101495498, LOC101495499, LOC101495561, LOC101495628, LOC101495724, LOC101495840, LOC101495869, LOC101496094,
LOC101496151, LOC101496166, LOC101496181, LOC101496191, LOC101496219, LOC101496278, LOC101496365, LOC101496409, LOC101496630, LOC101496670, LOC101496882, LOC101496984, LOC101496985, LOC101497050, LOC101497091, LOC101497098, LOC101497191, LOC101497210, LOC101497222, LOC101497372, LOC101497422, LOC101497543, LOC101497624, LOC101497649, LOC101497721,
LOC101497746, LOC101497856, LOC101497895, LOC101498021, LOC101498109, LOC101498128, LOC101498285, LOC101498299, LOC101498331, LOC101498358, LOC101498422, LOC101498485, LOC101498597, LOC101498700, LOC101498718, LOC101498759, LOC101498934, LOC101498969, LOC101499160, LOC101499274, LOC101499315, LOC101499348, LOC101499411, LOC101499501, LOC101499544,
LOC101499628, LOC101499765, LOC101499821, LOC101499883, LOC101499953, LOC101499971, LOC101500055, LOC101500231, LOC101500276, LOC101500789, LOC101500927, LOC101500935, LOC101501035, LOC101501065, LOC101501097, LOC101501132, LOC101501167, LOC101501185, LOC101501204, LOC101501373, LOC101501682, LOC101501715, LOC101501795, LOC101501864, LOC101501911,
LOC101501914, LOC101501926, LOC101501956, LOC101502054, LOC101502086, LOC101502125, LOC101502126, LOC101502312, LOC101502444, LOC101502490, LOC101502497, LOC101502620, LOC101502815, LOC101502949, LOC101502970, LOC101502995, LOC101503102, LOC101503259, LOC101503493, LOC101503495, LOC101503503, LOC101503684, LOC101503689, LOC101504024, LOC101504031,
LOC101504189, LOC101504249, LOC101504303, LOC101504371, LOC101504404, LOC101504405, LOC101504531, LOC101504716, LOC101504786, LOC101504801, LOC101504832, LOC101504894, LOC101504896, LOC101505211, LOC101505343, LOC101505494, LOC101505536, LOC101505614, LOC101505711, LOC101505769, LOC101505910, LOC101506058, LOC101506059, LOC101506157, LOC101506215,
LOC101506284, LOC101506350, LOC101506373, LOC101506424, LOC101506594, LOC101506627, LOC101506642, LOC101506687, LOC101506756, LOC101506857, LOC101506946, LOC101506965, LOC101507060, LOC101507100, LOC101507112, LOC101507156, LOC101507218, LOC101507297, LOC101507409, LOC101507414, LOC101507512, LOC101507556, LOC101507823, LOC101507835, LOC101507851,
LOC101507962, LOC101508008, LOC101508035, LOC101508120, LOC101508122, LOC101508249, LOC101508410, LOC101508509, LOC101508536, LOC101508614, LOC101508654, LOC101508708, LOC101508722, LOC101508727, LOC101508953, LOC101509243, LOC101509249, LOC101509278, LOC101509328, LOC101509341, LOC101509342, LOC101509433, LOC101509449, LOC101509550, LOC101509720,
LOC101509737, LOC101509746, LOC101509750, LOC101509939, LOC101509951, LOC101509960, LOC101510038, LOC101510056, LOC101510206, LOC101510351, LOC101510510, LOC101510550, LOC101510641, LOC101510660, LOC101510715, LOC101510737, LOC101510769, LOC101510911, LOC101510934, LOC101511035, LOC101511132, LOC101511451, LOC101511571, LOC101511580, LOC101511621,
LOC101511702, LOC101511777, LOC101511889, LOC101511934, LOC101511952, LOC101511978, LOC101512097, LOC101512161, LOC101512171, LOC101512227, LOC101512229, LOC101512258, LOC101512409, LOC101512516, LOC101512669, LOC101512723, LOC101512844, LOC101512861, LOC101513083, LOC101513109, LOC101513114, LOC101513159, LOC101513213, LOC101513357, LOC101513450,
LOC101513498, LOC101513578, LOC101513620, LOC101513631, LOC101513659, LOC101513687, LOC101513765, LOC101513913, LOC101513986, LOC101514139, LOC101514175, LOC101514218, LOC101514320, LOC101514408, LOC101514428, LOC101514575, LOC101514626, LOC101514635, LOC101514768, LOC101514793, LOC101514864, LOC101514887, LOC101514911, LOC101515000, LOC101515054,
LOC101515208, LOC101515279, LOC101515289, LOC101515381, LOC101515466, LOC101515711, LOC101515767, LOC101515775, LOC105851047, LOC105851074, LOC105851123, LOC105851149, LOC105851231, LOC105851234, LOC105851272, LOC105851274, LOC105851308, LOC105851341, LOC105851382, LOC105851429, LOC105851456, LOC105851542, LOC105851625, LOC105851626, LOC105851725,
LOC105851863, LOC105851869, LOC105851884, LOC105851913, LOC105852012, LOC105852037, LOC105852157, LOC105852221, LOC105852305, LOC105852321, LOC105852380, LOC105852429, LOC105852459, LOC105852500, LOC105852553, LOC105852584, LOC105852674, LOC105852688, LOC105852699, LOC105852787, LOC105852788, LOC105852857, LOC105853066, LOC105853069, LOC105853117,
psbC, TRNAC-GCA, TRNAM-CAU, TRNAP-AGG, TRNAP-UGG, TRNAQ-UUG, TRNAR-ACG, TRNAS-AGA, TRNAS-GCU, TRNAT-AGU, TRNAV-AAC, TRNAY-GUA

Targets with a motif in a conserved element (653):
CAM, CiarC_r003, CiarC_r004, CYP73, HP3, LOC101488265, LOC101488286, LOC101488312, LOC101488326, LOC101488363, LOC101488390, LOC101488484, LOC101488533, LOC101488713, LOC101488755, LOC101488830, LOC101488854, LOC101488907, LOC101488926, LOC101488965, LOC101489207, LOC101489214, LOC101489279, LOC101489289, LOC101489326,
LOC101489386, LOC101489635, LOC101489710, LOC101489772, LOC101489781, LOC101489799, LOC101489974, LOC101490004, LOC101490045, LOC101490076, LOC101490139, LOC101490189, LOC101490207, LOC101490244, LOC101490303, LOC101490399, LOC101490403, LOC101490408, LOC101490416, LOC101490427, LOC101490475, LOC101490640, LOC101490659, LOC101490705, LOC101490724,
LOC101490739, LOC101490828, LOC101490835, LOC101490935, LOC101490966, LOC101490992, LOC101491023, LOC101491032, LOC101491063, LOC101491064, LOC101491078, LOC101491083, LOC101491141, LOC101491155, LOC101491222, LOC101491245, LOC101491281, LOC101491341, LOC101491363, LOC101491372, LOC101491379, LOC101491383, LOC101491470, LOC101491502, LOC101491677,
LOC101491689, LOC101491695, LOC101491794, LOC101491799, LOC101491801, LOC101491818, LOC101491838, LOC101491856, LOC101491865, LOC101491958, LOC101492011, LOC101492027, LOC101492078, LOC101492223, LOC101492250, LOC101492297, LOC101492328, LOC101492346, LOC101492351, LOC101492352, LOC101492358, LOC101492419, LOC101492499, LOC101492522, LOC101492549,
LOC101492550, LOC101492649, LOC101492692, LOC101492805, LOC101492903, LOC101492944, LOC101492979, LOC101493023, LOC101493162, LOC101493218, LOC101493318, LOC101493333, LOC101493351, LOC101493387, LOC101493398, LOC101493485, LOC101493556, LOC101493733, LOC101493779, LOC101493823, LOC101493881, LOC101493917, LOC101493955, LOC101493987, LOC101494002,
LOC101494174, LOC101494238, LOC101494293, LOC101494306, LOC101494313, LOC101494356, LOC101494376, LOC101494576, LOC101494596, LOC101494603, LOC101494667, LOC101494695, LOC101494725, LOC101494731, LOC101494756, LOC101494761, LOC101494779, LOC101494807, LOC101494824, LOC101494846, LOC101494847, LOC101494878, LOC101494932, LOC101494933, LOC101494956,
LOC101495046, LOC101495108, LOC101495135, LOC101495136, LOC101495214, LOC101495225, LOC101495284, LOC101495306, LOC101495378, LOC101495436, LOC101495447, LOC101495459, LOC101495557, LOC101495578, LOC101495604, LOC101495666, LOC101495669, LOC101495670, LOC101495684, LOC101495774, LOC101495790, LOC101495888, LOC101495925, LOC101495969, LOC101495970,
LOC101495985, LOC101496022, LOC101496090, LOC101496235, LOC101496309, LOC101496352, LOC101496450, LOC101496559, LOC101496660, LOC101496695, LOC101496737, LOC101496740, LOC101496794, LOC101496810, LOC101496824, LOC101496853, LOC101496888, LOC101497110, LOC101497125, LOC101497139, LOC101497153, LOC101497175, LOC101497241, LOC101497273, LOC101497305,
LOC101497378, LOC101497382, LOC101497418, LOC101497487, LOC101497498, LOC101497582, LOC101497623, LOC101497655, LOC101497757, LOC101497764, LOC101497883, LOC101497915, LOC101497960, LOC101497994, LOC101498086, LOC101498129, LOC101498148, LOC101498188, LOC101498200, LOC101498228, LOC101498321, LOC101498357, LOC101498379, LOC101498397, LOC101498408,
LOC101498430, LOC101498435, LOC101498497, LOC101498505, LOC101498512, LOC101498517, LOC101498579, LOC101498600, LOC101498611, LOC101498624, LOC101498653, LOC101498708, LOC101498734, LOC101498738, LOC101498757, LOC101498776, LOC101498780, LOC101498862, LOC101498910, LOC101498916, LOC101498917, LOC101498921, LOC101498948, LOC101499019, LOC101499031,
LOC101499040, LOC101499069, LOC101499079, LOC101499135, LOC101499173, LOC101499253, LOC101499298, LOC101499306, LOC101499313, LOC101499395, LOC101499450, LOC101499589, LOC101499690, LOC101499819, LOC101499894, LOC101499896, LOC101499922, LOC101500004, LOC101500014, LOC101500059, LOC101500127, LOC101500158, LOC101500159, LOC101500182, LOC101500230,
LOC101500285, LOC101500329, LOC101500338, LOC101500357, LOC101500375, LOC101500386, LOC101500411, LOC101500449, LOC101500486, LOC101500515, LOC101500550, LOC101500579, LOC101500615, LOC101500628, LOC101500652, LOC101500738, LOC101500860, LOC101500923, LOC101500954, LOC101501021, LOC101501037, LOC101501050, LOC101501056, LOC101501072, LOC101501090,
LOC101501091, LOC101501151, LOC101501285, LOC101501380, LOC101501453, LOC101501463, LOC101501512, LOC101501532, LOC101501622, LOC101501820, LOC101501834, LOC101501872, LOC101501881, LOC101501897, LOC101501930, LOC101501945, LOC101501954, LOC101501982, LOC101501992, LOC101502107, LOC101502144, LOC101502150, LOC101502185, LOC101502359, LOC101502372,
LOC101502380, LOC101502411, LOC101502416, LOC101502424, LOC101502554, LOC101502645, LOC101502682, LOC101502696, LOC101502707, LOC101502712, LOC101502954, LOC101502994, LOC101503075, LOC101503117, LOC101503142, LOC101503158, LOC101503317, LOC101503357, LOC101503383, LOC101503386, LOC101503433, LOC101503444, LOC101503473, LOC101503483, LOC101503700,
LOC101503743, LOC101503778, LOC101503817, LOC101504016, LOC101504048, LOC101504092, LOC101504114, LOC101504196, LOC101504210, LOC101504513, LOC101504617, LOC101504620, LOC101504630, LOC101504635, LOC101504639, LOC101504719, LOC101504730, LOC101504782, LOC101504824, LOC101504872, LOC101504901, LOC101505040, LOC101505052, LOC101505154, LOC101505156,
LOC101505168, LOC101505220, LOC101505234, LOC101505253, LOC101505371, LOC101505372, LOC101505409, LOC101505413, LOC101505461, LOC101505473, LOC101505508, LOC101505517, LOC101505552, LOC101505628, LOC101505640, LOC101505725, LOC101505792, LOC101505824, LOC101505883, LOC101505991, LOC101506041, LOC101506146, LOC101506218, LOC101506222, LOC101506387,
LOC101506405, LOC101506433, LOC101506518, LOC101506546, LOC101506648, LOC101506688, LOC101506694, LOC101506738, LOC101506798, LOC101506872, LOC101506986, LOC101506999, LOC101507249, LOC101507325, LOC101507344, LOC101507366, LOC101507381, LOC101507415, LOC101507440, LOC101507599, LOC101507618, LOC101507679, LOC101507683, LOC101507809, LOC101507838,
LOC101507873, LOC101507941, LOC101507989, LOC101507998, LOC101508010, LOC101508028, LOC101508093, LOC101508100, LOC101508176, LOC101508361, LOC101508411, LOC101508472, LOC101508530, LOC101508548, LOC101508550, LOC101508619, LOC101508644, LOC101508678, LOC101508720, LOC101508721, LOC101508816, LOC101508861, LOC101508867, LOC101509101, LOC101509172,
LOC101509214, LOC101509320, LOC101509325, LOC101509502, LOC101509510, LOC101509534, LOC101509549, LOC101509580, LOC101509589, LOC101509645, LOC101509654, LOC101509743, LOC101509751, LOC101509759, LOC101509763, LOC101509965, LOC101510028, LOC101510059, LOC101510071, LOC101510107, LOC101510174, LOC101510245, LOC101510269, LOC101510281, LOC101510416,
LOC101510479, LOC101510591, LOC101510663, LOC101510700, LOC101510722, LOC101510757, LOC101510806, LOC101510815, LOC101510841, LOC101510944, LOC101510949, LOC101510958, LOC101510985, LOC101510986, LOC101511016, LOC101511069, LOC101511194, LOC101511195, LOC101511226, LOC101511301, LOC101511327, LOC101511453, LOC101511475, LOC101511490, LOC101511502,
LOC101511675, LOC101511679, LOC101511706, LOC101511812, LOC101511884, LOC101511905, LOC101511910, LOC101512002, LOC101512020, LOC101512052, LOC101512075, LOC101512129, LOC101512173, LOC101512189, LOC101512208, LOC101512215, LOC101512217, LOC101512302, LOC101512336, LOC101512394, LOC101512397, LOC101512398, LOC101512420, LOC101512428, LOC101512478,
LOC101512545, LOC101512551, LOC101512624, LOC101512627, LOC101512634, LOC101512651, LOC101512699, LOC101512709, LOC101512741, LOC101512752, LOC101512925, LOC101513023, LOC101513050, LOC101513180, LOC101513189, LOC101513245, LOC101513263, LOC101513305, LOC101513393, LOC101513399, LOC101513757, LOC101513841, LOC101513868, LOC101513876, LOC101513892,
LOC101513974, LOC101513988, LOC101513994, LOC101514010, LOC101514011, LOC101514069, LOC101514109, LOC101514185, LOC101514205, LOC101514353, LOC101514376, LOC101514451, LOC101514475, LOC101514607, LOC101514663, LOC101514667, LOC101514698, LOC101514868, LOC101514900, LOC101514944, LOC101514998, LOC101515152, LOC101515200, LOC101515269, LOC101515467,
LOC101515472, LOC101515599, LOC101515615, LOC101515636, LOC101515676, LOC101515708, LOC101515726, LOC101515761, LOC101515772, LOC105851060, LOC105851092, LOC105851218, LOC105851226, LOC105851250, LOC105851254, LOC105851276, LOC105851330, LOC105851350, LOC105851387, LOC105851407, LOC105851454, LOC105851563, LOC105851647, LOC105851651, LOC105851677,
LOC105851696, LOC105851833, LOC105851837, LOC105851841, LOC105851902, LOC105851992, LOC105851999, LOC105852014, LOC105852049, LOC105852154, LOC105852230, LOC105852280, LOC105852294, LOC105852296, LOC105852372, LOC105852383, LOC105852471, LOC105852665, LOC105852666, LOC105852693, LOC105852764, LOC105852837, LOC105852838, LOC105852839, LOC105852850,
LOC105852854, LOC105852879, LOC105852884, LOC105852903, LOC105852909, LOC105852952, LOC105852954, LOC105853008, LOC105853081, NAC5, psaC, psbM, rpl20, rpoB, rps12, TRNAD-GUC, TRNAE-CUC, TRNAE-UUC, TRNAL-AAG, TRNAP-CGG, TRNAR-UCU, TRNAS-GGA, TRNAV-CAC, TRNAV-GAC, TRNAW-CCA,
trnD-GUC, trnI-GAU, trnV-GAC

Product: ethylene-responsive transcription factor ERF021-like
